(R)-mevalonate degradation in Sediminicola luteus

Class: Metabolic intermediate metabolism. Proteins placed by automatic annotation (unreviewed entries).

Sub-pathway: (S)-3-hydroxy-3-methylglutaryl-CoA from (R)-mevalonate
Step 1 of 1: hydroxymethylglutaryl-CoA reductase (EC 1.1.1.88). Genes: B7P33_00840 (A0A2A4GAA0)
  (R)-mevalonate + 2 NAD(+) + CoA = (3S)-3-hydroxy-3-methylglutaryl-CoA + 2 NADH + 2 H(+) [RHEA:14833]
